L-isoleucine biosynthesis in Micromonospora halophytica

Class: Amino-acid biosynthesis. Proteins placed by automatic annotation (unreviewed entries).

Sub-pathway: 2-oxobutanoate from pyruvate
Step 1 of 3: (R)-citramalate synthase (EC 2.3.3.21). Genes: GA0070560_11161 (A0A1C5IGQ1)
  pyruvate + acetyl-CoA + H2O = (3R)-citramalate + CoA + H(+) [RHEA:19045]

Sub-pathway: L-isoleucine from 2-oxobutanoate
Step 1 of 4: acetolactate synthase (EC 2.2.1.6). Genes: GA0070560_11150 (A0A1C5IG87), GA0070560_11148 (A0A1C5IH44)
  2 pyruvate + H(+) = (2S)-2-acetolactate + CO2 [RHEA:25249]
Step 2 of 4: ketol-acid reductoisomerase (NADP(+)) (EC 1.1.1.86); ketol-acid reductoisomerase [NAD(P)(+)] (EC 1.1.1.383). Genes: ilvC (GA0070560_11151, A0A1C5IG56)
  (2R)-2,3-dihydroxy-3-methylbutanoate + NADP(+) = (2S)-2-acetolactate + NADPH + H(+) [RHEA:22068]
  (2R,3R)-2,3-dihydroxy-3-methylpentanoate + NADP(+) = (S)-2-ethyl-2-hydroxy-3-oxobutanoate + NADPH + H(+) [RHEA:13493]
Step 3 of 4: dihydroxy-acid dehydratase (EC 4.2.1.9). Genes: ilvD (GA0070560_11146, A0A1C5IGP7)
  (2R,3R)-2,3-dihydroxy-3-methylpentanoate = (S)-3-methyl-2-oxopentanoate + H2O [RHEA:27694]
  (2R)-2,3-dihydroxy-3-methylbutanoate = 3-methyl-2-oxobutanoate + H2O [RHEA:24809]
Step 4 of 4: branched-chain-amino-acid transaminase (EC 2.6.1.42). Genes: ilvE (GA0070560_108183, A0A1C5I7J0)
  L-leucine + 2-oxoglutarate = 4-methyl-2-oxopentanoate + L-glutamate [RHEA:18321]
  L-isoleucine + 2-oxoglutarate = (S)-3-methyl-2-oxopentanoate + L-glutamate [RHEA:24801]
  L-valine + 2-oxoglutarate = 3-methyl-2-oxobutanoate + L-glutamate [RHEA:24813]
Step 4 of 4: branched-chain-amino-acid transaminase (EC 2.6.1.42). Genes: GA0070560_11156 (A0A1C5IGV3)
  L-valine + 2-oxoglutarate = 3-methyl-2-oxobutanoate + L-glutamate [RHEA:24813]
  L-leucine + 2-oxoglutarate = 4-methyl-2-oxopentanoate + L-glutamate [RHEA:18321]
  L-isoleucine + 2-oxoglutarate = (S)-3-methyl-2-oxopentanoate + L-glutamate [RHEA:24801]
